A KEGG organism pathway
Organism: Leptonychotes weddellii (Weddell seal) (Eukaryotes > Animals > Mammals > Carnivora)
Genes are placed on KEGG's reference pathway by orthology. The organism may not use every step.

Interactions and regulation (reference wiring, genes placed by orthology):
Key: -> activation, -| inhibition, => induced expression, =| repressed expression, --- binding, -+- dissociation, ..> indirect effect, -/- lost interaction, ... state change.
L-Noradrenaline -> ADRB1/ADRB2/ADRB3; ADRA1A/ADRA1B/ADRA1D
ADRB1/ADRB2/ADRB3 -> 102742813 [GNAS]/102743109 [GNAS]
102742813 [GNAS]/102743109 [GNAS] -> ADCY1 group (ADCY1, ADCY3, ADCY4, ADCY6, ADCY7, ADCY8, ADCY9, 102729355 [ADCY4])
ADCY1 group -> 3',5'-Cyclic AMP
3',5'-Cyclic AMP -> PRKACB/PRKACA
PRKACB/PRKACA ..> VAMP2
ADRA1A/ADRA1B/ADRA1D -> GNAQ
GNAQ -> PLCB1 group (PLCB1, PLCB2, PLCB3, PLCB4)
PLCB1 group -> Diacylglycerol; D-myo-Inositol 1,4,5-trisphosphate
Diacylglycerol -> PRKCB/PRKCG
D-myo-Inositol 1,4,5-trisphosphate -> ITPR1/ITPR2/ITPR3
Acetylcholine -> CHRM3
CHRM3 -> GNAQ
Calcium cation -> CALML5 group (CALML5, CALML4, CALM3, CALML6, CALM1, CALM2, 102726108 [CALM], 102736921 [CALM], 102736922 [CALM], 102738071 [CALM], 102738351 [CALM], 102750042 [CALM])
Calcium cation ..> KCNN4; BEST2; AQP5
CALML5 group -> NOS1
NOS1 -> Nitric oxide
Nitric oxide -> GUCY1A2 group (GUCY1A2, GUCY1A1, GUCY1B1, 102738224 [GUCY1B])
GUCY1A2 group -> 3',5'-Cyclic GMP
3',5'-Cyclic GMP -> PRKG2
PRKG2 -> CD38/BST1
CD38/BST1 -> Cyclic ADP-ribose
Cyclic ADP-ribose -> RYR3
AQP5 ... AQP5

Genes:
AMY2B (102738443): alpha-amylase 2B [K01176; EC 3.2.1.1]
CD38 (102748690): ADP-ribosyl cyclase/cyclic ADP-ribose hydrolase 1 [K01242; EC 3.2.2.6, 2.4.99.20]
FXYD2 (102739126): sodium/potassium-transporting ATPase subunit gamma [K01538]
ATP1A1 (102738746): sodium/potassium-transporting ATPase subunit alpha-1 [K01539; EC 7.2.2.13]
ATP1A3 (102743274): sodium/potassium-transporting ATPase subunit alpha-3 isoform X1 [K01539; EC 7.2.2.13]
102749975: sodium/potassium-transporting ATPase subunit alpha-2 isoform X1 [K01539; EC 7.2.2.13]
ATP1A4 (102750268): sodium/potassium-transporting ATPase subunit alpha-4 [K01539; EC 7.2.2.13]
ATP1B2 (102726717): sodium/potassium-transporting ATPase subunit beta-2 isoform X1 [K01540]
ATP1B1 (102729854): sodium/potassium-transporting ATPase subunit beta-1 [K01540]
ATP1B3 (102735480): sodium/potassium-transporting ATPase subunit beta-3 [K01540]
ATP1B4 (102739737): protein ATP1B4 isoform X2 [K01540]
102726108: calmodulin-like [K02183]
CALML5 (102726280): calmodulin-like protein 5 [K02183]
CALML4 (102730620): LOW QUALITY PROTEIN: calmodulin-like protein 4 [K02183]
CALM3 (102731712): calmodulin-3 [K02183]
CALML6 (102732458): calmodulin-like protein 6 [K02183]
CALM1 (102735924): calmodulin-1 [K02183]
102736921: calmodulin-like [K02183]
102736922: calmodulin-like [K02183]
102738071: calmodulin-like [K02183]
102738351: calmodulin-like [K02183]
CALM2 (102738889): calmodulin-2 [K02183]
102750042: calmodulin-like protein 3 [K02183]
CHRM3 (102732556): muscarinic acetylcholine receptor M3 [K04131]
ADRA1A (102734067): alpha-1A adrenergic receptor isoform X1 [K04135]
ADRA1B (102731415): alpha-1B adrenergic receptor [K04136]
ADRA1D (102730984): alpha-1D adrenergic receptor [K04137]
ADRB1 (102726319): beta-1 adrenergic receptor [K04141]
ADRB2 (102730623): beta-2 adrenergic receptor [K04142]
ADRB3 (102730474): beta-3 adrenergic receptor [K04143]
PRKACB (102729236): cAMP-dependent protein kinase catalytic subunit beta isoform X1 [K04345; EC 2.7.11.11]
PRKACA (102735449): cAMP-dependent protein kinase catalytic subunit alpha isoform X1 [K04345; EC 2.7.11.11]
102742813: guanine nucleotide-binding protein G(s) subunit alpha [K04632]
102743109: guanine nucleotide-binding protein G(s) subunit alpha [K04632]
GNAQ (102731450): guanine nucleotide-binding protein G(q) subunit alpha [K04634]
KCNN4 (102737063): potassium intermediate/small conductance calcium-activated channel subfamily N member 4 [K04945]
ITPR1 (102739407): inositol 1,4,5-trisphosphate receptor type 1 [K04958]
ITPR2 (102735685): inositol 1,4,5-trisphosphate receptor type 2 [K04959]
ITPR3 (102745629): inositol 1,4,5-trisphosphate receptor type 3 [K04960]
RYR3 (102732355): ryanodine receptor 3 [K04963]
TRPV6 (102738214): transient receptor potential cation channel subfamily V member 6 [K04975]
SLC9A1 (102739307): sodium/hydrogen exchanger 1 [K05742]
ATP2B3 (102726124): plasma membrane calcium-transporting ATPase 3 [K05850; EC 7.2.2.10]
ATP2B2 (102738408): plasma membrane calcium-transporting ATPase 2 isoform X1 [K05850; EC 7.2.2.10]
ATP2B4 (102739967): plasma membrane calcium-transporting ATPase 4 [K05850; EC 7.2.2.10]
ATP2B1 (102745101): plasma membrane calcium-transporting ATPase 1 isoform X1 [K05850; EC 7.2.2.10]
PLCB1 (102736489): 1-phosphatidylinositol 4,5-bisphosphate phosphodiesterase beta-1 [K05858; EC 3.1.4.11]
PLCB2 (102739019): 1-phosphatidylinositol 4,5-bisphosphate phosphodiesterase beta-2 isoform X1 [K05858; EC 3.1.4.11]
PLCB3 (102750198): 1-phosphatidylinositol 4,5-bisphosphate phosphodiesterase beta-3 [K05858; EC 3.1.4.11]
PLCB4 (102751213): 1-phosphatidylinositol 4,5-bisphosphate phosphodiesterase beta-4 [K05858; EC 3.1.4.11]
ADCY1 (102739347): adenylate cyclase type 1 [K08041; EC 4.6.1.1]
ADCY3 (102741598): adenylate cyclase type 3 [K08043; EC 4.6.1.1]
102729355: adenylate cyclase type 4-like isoform X1 [K08044; EC 4.6.1.1]
ADCY4 (102750941): adenylate cyclase type 4 [K08044; EC 4.6.1.1]
ADCY6 (102734024): adenylate cyclase type 6 isoform X1 [K08046; EC 4.6.1.1]
ADCY7 (102732736): adenylate cyclase type 7 isoform X1 [K08047; EC 4.6.1.1]
ADCY8 (102733005): adenylate cyclase type 8-like [K08048; EC 4.6.1.1]
ADCY9 (102728665): adenylate cyclase type 9 [K08049; EC 4.6.1.1]
AQP5 (115939390): aquaporin-5 [K09867]
SLC12A2 (102736213): solute carrier family 12 (sodium/potassium/chloride transporter), member 2 [K10951]
GUCY1A2 (102726502): guanylate cyclase soluble subunit alpha-2 [K12318; EC 4.6.1.2]
GUCY1A1 (102742433): guanylate cyclase soluble subunit alpha-1 [K12318; EC 4.6.1.2]
102738224: LOW QUALITY PROTEIN: guanylate cyclase soluble subunit beta-2-like [K12319; EC 4.6.1.2]
GUCY1B1 (102743018): guanylate cyclase soluble subunit beta-1 isoform X1 [K12319; EC 4.6.1.2]
LPO (102739154): lactoperoxidase [K12550; EC 1.11.1.7]
NOS1 (102726309): nitric oxide synthase, brain [K13240; EC 1.14.13.39]
VAMP2 (102733774): vesicle-associated membrane protein 2 [K13504]
SLC4A2 (102733341): anion exchange protein 2 isoform X1 [K13855]
BEST2 (102736640): bestrophin-2 [K13879]
CST3 (102736490): cystatin-C [K13899]
MUC7 (102736226): mucin-7 [K13909]
DMBT1 (102736883): deleted in malignant brain tumors 1 protein [K13912]
102747359: deleted in malignant brain tumors 1 protein [K13912]
LYZ (102727947): lysozyme C precursor [K13915; EC 3.2.1.17]
102735342: LOW QUALITY PROTEIN: lysozyme C, milk isozyme-like [K13915; EC 3.2.1.17]
CAMP (102742380): cathelicidin antimicrobial peptide [K13916]
BST1 (102748987): ADP-ribosyl cyclase/cyclic ADP-ribose hydrolase 2 isoform X2 [K18152; EC 3.2.2.6, 2.4.99.20]
PRKG2 (102747285): cGMP-dependent protein kinase 2 [K19477; EC 2.7.11.12]
PRKCB (102732903): protein kinase C beta type [K19662; EC 2.7.11.13]
PRKCG (102741890): protein kinase C gamma type [K19663; EC 2.7.11.13]

Name of this pathway: Salivary secretion - Leptonychotes weddellii (Weddell seal)
KEGG pathway lww04970
Class: Organismal Systems > Digestive system
